Coenzyme A biosynthesis in Planobispora longispora

Class: Cofactor biosynthesis. Proteins placed by automatic annotation (unreviewed entries).

Sub-pathway: CoA from (R)-pantothenate
Step 1 of 5: pantothenate kinase (EC 2.7.1.33). Genes: coaX (Plo01_19940, A0A8J3RJ14), coaA (Plo01_22820, A0A8J3RP96)
  (R)-pantothenate + ATP = (R)-4'-phosphopantothenate + ADP + H(+) [RHEA:16373]
Step 3 of 5: phosphopantothenoylcysteine decarboxylase (EC 4.1.1.36); phosphopantothenate--cysteine ligase (CTP) (EC 6.3.2.5). Genes: coaBC (Plo01_06440, A0A8J3RGC5)
  N-[(R)-4-phosphopantothenoyl]-L-cysteine + H(+) = (R)-4'-phosphopantetheine + CO2 [RHEA:16793]
  (R)-4'-phosphopantothenate + L-cysteine + CTP = N-[(R)-4-phosphopantothenoyl]-L-cysteine + CMP + diphosphate + H(+) [RHEA:19397]
Step 4 of 5: pantetheine-phosphate adenylyltransferase (EC 2.7.7.3). Genes: coaD (Plo01_50800, A0A8J3RR28)
  (R)-4'-phosphopantetheine + ATP + H(+) = 3'-dephospho-CoA + diphosphate [RHEA:19801]
Step 5 of 5: dephospho-CoA kinase (EC 2.7.1.24). Genes: coaE (Plo01_04900, A0A8J3RH03)
  3'-dephospho-CoA + ATP = ADP + CoA + H(+) [RHEA:18245]
